A KEGG organism pathway
Organism: Hylemonella gracilis (Prokaryotes > Bacteria > Betaproteobacteria > Hylemonella)
The steps and any description are KEGG's general ones. This genome's genes are matched to them by orthology.

[Reaction sequence 1 (genes listed for only part of it)]
1) L-Leucine <=> 4-Methyl-2-oxopentanoate. L-Leucine + 2-Oxoglutarate <=> 4-Methyl-2-oxopentanoate + L-Glutamate (R01090, EC 2.6.1.42). Catalysed by branched-chain amino acid aminotransferase: DW355_02995.
2) 4-Methyl-2-oxopentanoate + Enzyme N6-(lipoyl)lysine => [Dihydrolipoyllysine-residue (2-methylpropanoyl)transferase] S-(3-methylbutanoyl)dihydrolipoyllysine. Reaction R07601 then R07602. No gene is listed for this step.
3) [Dihydrolipoyllysine-residue (2-methylpropanoyl)transferase] S-(3-methylbutanoyl)dihydrolipoyllysine => 3-Methylbutanoyl-CoA + Enzyme N6-(dihydrolipoyl)lysine. Reaction R04097. No gene is listed for this step.
4) Enzyme N6-(dihydrolipoyl)lysine => Enzyme N6-(lipoyl)lysine. Enzyme N6-(dihydrolipoyl)lysine + NAD+ <=> Enzyme N6-(lipoyl)lysine + NADH + H+ (R07618, EC 1.8.1.4). Catalysed by dihydrolipoyl dehydrogenase: lpdA (DW355_11660), lpdA (DW355_13400).
5) From the product of step 3: 3-Methylbutanoyl-CoA => 3-Methylcrotonyl-CoA. 3-Methylbutanoyl-CoA + FAD <=> 3-Methylcrotonyl-CoA + FADH2 (R04095, EC 1.3.8.4, 1.3.8.7). Catalysed by acyl-CoA dehydrogenase: DW355_10310; isovaleryl-CoA dehydrogenase: DW355_04975.
6) 3-Methylcrotonyl-CoA => 3-Methylglutaconyl-CoA. ATP + 3-Methylcrotonyl-CoA + HCO3- <=> ADP + Orthophosphate + 3-Methylglutaconyl-CoA (R04138, EC 6.4.1.4). Catalysed by 3-methylcrotonyl-CoA carboxylase alpha subunit: DW355_04990; 3-methylcrotonyl-CoA carboxylase beta subunit: DW355_04980.
7) 3-Methylglutaconyl-CoA <=> (S)-3-Hydroxy-3-methylglutaryl-CoA. (S)-3-Hydroxy-3-methylglutaryl-CoA <=> 3-Methylglutaconyl-CoA + H2O (R02085, EC 4.2.1.18). Catalysed by methylglutaconyl-CoA hydratase: DW355_04985.
8) (S)-3-Hydroxy-3-methylglutaryl-CoA => Acetoacetate. (S)-3-Hydroxy-3-methylglutaryl-CoA <=> Acetyl-CoA + Acetoacetate (R01360, EC 4.1.3.4). Catalysed by hydroxymethylglutaryl-CoA lyase: DW355_05025.

[Reaction sequence 2 (genes listed for only part of it)]
1) Propanoyl-CoA => (S)-Methylmalonyl-CoA. ATP + Propanoyl-CoA + HCO3- <=> ADP + Orthophosphate + (S)-Methylmalonyl-CoA (R01859, EC 6.4.1.3). Catalysed by propionyl-CoA carboxylase alpha subunit: DW355_11465; propionyl-CoA carboxylase beta subunit: DW355_11455.
2) (S)-Methylmalonyl-CoA <=> (R)-Methylmalonyl-CoA. Reaction R02765. No gene is listed for this step.
3) (R)-Methylmalonyl-CoA <=> Succinyl-CoA (R00833, EC 5.4.99.2). Catalysed by methylmalonyl-CoA mutase: DW355_11445.

[Further reactions]
- (S)-2-Methylbutanoyl-CoA => 2-Methylbut-2-enoyl-CoA. (S)-2-Methylbutanoyl-CoA + Acceptor <=> 2-Methylbut-2-enoyl-CoA + Reduced acceptor (R03172, EC 1.3.8.7). Catalysed by acyl-CoA dehydrogenase: DW355_10310.
- 2-Methylacetoacetyl-CoA => Propanoyl-CoA + Acetyl-CoA. Propanoyl-CoA + Acetyl-CoA <=> CoA + 2-Methylacetoacetyl-CoA (R00927, EC 2.3.1.16). Catalysed by acetyl-CoA acyltransferase: DW355_06185.
- Acetyl-CoA <=> Acetoacetyl-CoA. 2 Acetyl-CoA <=> CoA + Acetoacetyl-CoA (R00238, EC 2.3.1.16, 2.3.1.9). Catalysed by acetyl-CoA C-acetyltransferase: DW355_05030, DW355_12780; acetyl-CoA acyltransferase: DW355_06185.
- 2-Methylpropanoyl-CoA => 2-Methylprop-2-enoyl-CoA. 2-Methylpropanoyl-CoA + Acceptor <=> 2-Methylprop-2-enoyl-CoA + Reduced acceptor (R02661, EC 1.3.8.7). Catalysed by acyl-CoA dehydrogenase: DW355_10310.
- (S)-Methylmalonate semialdehyde => Methylmalonate. (S)-Methylmalonate semialdehyde + NAD+ + H2O <=> Methylmalonate + NADH + H+ (R03869, EC 1.2.1.3). Catalysed by aldehyde dehydrogenase (NAD+): DW355_08960.
- Methylmalonate => (R)-Methylmalonyl-CoA. Methylmalonate + CoA + ATP <=> (R)-Methylmalonyl-CoA + AMP + Diphosphate (R03383, EC 6.2.1.-). Catalysed by malonyl-CoA/methylmalonyl-CoA synthetase: DW355_15395.
- Acetoacetate <=> Acetoacetyl-CoA. Succinyl-CoA + Acetoacetate <=> Succinate + Acetoacetyl-CoA (R00410, EC 2.8.3.5). Catalysed by 3-oxoacid CoA-transferase subunit A: DW355_14140; 3-oxoacid CoA-transferase subunit B: DW355_14135.
- Acetoacetate => Acetoacetyl-CoA. ATP + Acetoacetate + CoA <=> AMP + Diphosphate + Acetoacetyl-CoA (R01357, EC 6.2.1.16). Catalysed by acetoacetyl-CoA synthetase: DW355_03365.
- L-Valine <=> 3-Methyl-2-oxobutanoic acid. L-Valine + 2-Oxoglutarate <=> 3-Methyl-2-oxobutanoic acid + L-Glutamate (R01214, EC 2.6.1.42). Catalysed by branched-chain amino acid aminotransferase: DW355_02995.
- 2-Methyl-3-oxopropanoate => Propanoyl-CoA. 2-Methyl-3-oxopropanoate + CoA + NAD+ <=> Propanoyl-CoA + CO2 + NADH + H+ (R00922, EC 1.2.1.27). Catalysed by malonate-semialdehyde dehydrogenase (acetylating) / methylmalonate-semialdehyde dehydrogenase: mmsA (DW355_02815).
- L-Isoleucine <=> (S)-3-Methyl-2-oxopentanoic acid. L-Isoleucine + 2-Oxoglutarate <=> (S)-3-Methyl-2-oxopentanoic acid + L-Glutamate (R02199, EC 2.6.1.42). Catalysed by branched-chain amino acid aminotransferase: DW355_02995.
- L-3-Aminoisobutanoate <=> (S)-Methylmalonate semialdehyde. L-Alanine + (S)-Methylmalonate semialdehyde <=> Pyruvate + L-3-Aminoisobutanoate (R04187, EC 2.6.1.18). Catalysed by beta-alanine--pyruvate transaminase: DW355_03890.

This pathway is Valine, leucine and isoleucine degradation - Hylemonella gracilis.
KEGG pathway hgr00280
Class: Metabolism > Amino acid metabolism
